L-homocysteine biosynthesis in Flagellimonas aquimarina

Class: Amino-acid biosynthesis. Proteins placed by automatic annotation (unreviewed entries).

Sub-pathway: L-homocysteine from S-adenosyl-L-homocysteine
Step 1 of 1: adenosylhomocysteinase (EC 3.13.2.1). Genes: ahcY (DKG77_04925, A0A316LJ82)
  S-adenosyl-L-homocysteine + H2O = L-homocysteine + adenosine [RHEA:21708]
